Pathway: Lysine biosynthesis - Halobaculum roseum
KEGG pathway hre00300
Organism: Halobaculum roseum (Prokaryotes > Archaea > Methanobacteriota > Halobaculum)
Derived from the reference map by orthology, which does not show that the pathway is active here.
Class: Metabolism > Amino acid metabolism

## Lysine biosynthesis, succinyl-DAP pathway, aspartate => lysine (module M00016, partly present)
(1) L-Aspartate => 4-Phospho-L-aspartate. ATP + L-Aspartate <=> ADP + 4-Phospho-L-aspartate (R00480, EC 2.7.2.4). Catalysed by aspartate kinase: K6T36_08575.
(2) 4-Phospho-L-aspartate => L-Aspartate 4-semialdehyde. L-Aspartate 4-semialdehyde + Orthophosphate + NADP+ <=> 4-Phospho-L-aspartate + NADPH + H+ (R02291, EC 1.2.1.11). Catalysed by aspartate-semialdehyde dehydrogenase: asd (K6T36_01400).
(3) L-Aspartate 4-semialdehyde => (2S,4S)-4-Hydroxy-2,3,4,5-tetrahydrodipicolinate. L-Aspartate 4-semialdehyde + Pyruvate <=> (2S,4S)-4-Hydroxy-2,3,4,5-tetrahydrodipicolinate + H2O (R10147, EC 4.3.3.7). Catalysed by 4-hydroxy-tetrahydrodipicolinate synthase: dapA (K6T36_00315).
(4) (2S,4S)-4-Hydroxy-2,3,4,5-tetrahydrodipicolinate => 2,3,4,5-Tetrahydrodipicolinate. 2,3,4,5-Tetrahydrodipicolinate + NAD+ + H2O <=> (2S,4S)-4-Hydroxy-2,3,4,5-tetrahydrodipicolinate + NADH + H+ (R04198, EC 1.17.1.8). Catalysed by 4-hydroxy-tetrahydrodipicolinate reductase: dapB (K6T36_00320). Alternatively: 2,3,4,5-Tetrahydrodipicolinate + NADP+ + H2O <=> (2S,4S)-4-Hydroxy-2,3,4,5-tetrahydrodipicolinate + NADPH + H+ (R04199, EC 1.17.1.8). Catalysed by 4-hydroxy-tetrahydrodipicolinate reductase: dapB.
(5) 2,3,4,5-Tetrahydrodipicolinate => N-Succinyl-2-L-amino-6-oxoheptanedioate. Succinyl-CoA + 2,3,4,5-Tetrahydrodipicolinate + H2O <=> CoA + N-Succinyl-2-L-amino-6-oxoheptanedioate (R04365, EC 2.3.1.117). Catalysed by 2,3,4,5-tetrahydropyridine-2,6-dicarboxylate N-succinyltransferase: K6T36_00325.
(6) N-Succinyl-2-L-amino-6-oxoheptanedioate <=> N-Succinyl-LL-2,6-diaminoheptanedioate. Reaction R04475. No gene is listed for this step.
(7) N-Succinyl-LL-2,6-diaminoheptanedioate => LL-2,6-Diaminoheptanedioate. N-Succinyl-LL-2,6-diaminoheptanedioate + H2O <=> Succinate + LL-2,6-Diaminoheptanedioate (R02734, EC 3.5.1.18). Catalysed by succinyl-diaminopimelate desuccinylase: K6T36_00340.
(8) LL-2,6-Diaminoheptanedioate <=> meso-2,6-Diaminoheptanedioate (R02735, EC 5.1.1.7). Catalysed by diaminopimelate epimerase: dapF (K6T36_00335).
(9) meso-2,6-Diaminoheptanedioate => L-Lysine. meso-2,6-Diaminoheptanedioate <=> L-Lysine + CO2 (R00451, EC 4.1.1.20). Catalysed by diaminopimelate decarboxylase: lysA (K6T36_00330).

## Lysine biosynthesis, mediated by LysW, 2-aminoadipate => lysine (module M00031, partly present)
(1) L-2-Aminoadipate => LysW-gamma-L-alpha-aminoadipate. Reaction R09775. No gene is listed for this step.
(2) LysW-gamma-L-alpha-aminoadipate => LysW-gamma-L-alpha-aminoadipyl 6-phosphate. LysW-gamma-L-alpha-aminoadipate + ATP <=> LysW-gamma-L-alpha-aminoadipyl 6-phosphate + ADP (R09776, EC 2.7.2.17). Catalysed by [amino group carrier protein]-L-2-aminoadipate/L-glutamate 6-kinase: K6T36_09870.
(3) LysW-gamma-L-alpha-aminoadipyl 6-phosphate => LysW-gamma-L-alpha-aminoadipate 6-semialdehyde. LysW-gamma-L-alpha-aminoadipyl 6-phosphate + NADPH + H+ <=> LysW-gamma-L-alpha-aminoadipate 6-semialdehyde + NADP+ + Orthophosphate (R09777, EC 1.2.1.103). Catalysed by [amino group carrier protein]-6-phospho-L-2-aminoadipate/5-phospho-L-glutamate reductase: argC (K6T36_09875).
(4) LysW-gamma-L-alpha-aminoadipate 6-semialdehyde => LysW-gamma-L-lysine. LysW-gamma-L-alpha-aminoadipate 6-semialdehyde + L-Glutamate <=> LysW-gamma-L-lysine + 2-Oxoglutarate (R09778, EC 2.6.1.118). Catalysed by [amino-group carrier protein]-gamma-(L-lysyl/L-ornithyl)-L-glutamate aminotransferase: K6T36_09865.
(5) LysW-gamma-L-lysine => L-Lysine. LysW-gamma-L-lysine + H2O <=> L-Lysine + alpha-Aminoadipate carrier protein LysW (R09779, EC 3.5.1.130). Catalysed by [amino group carrier protein]-lysine/ornithine hydrolase: K6T36_09860.

## Further reactions
L-Homoserine <=> L-Aspartate 4-semialdehyde. L-Homoserine + NAD+ <=> L-Aspartate 4-semialdehyde + NADH + H+ (R01773, EC 1.1.1.3). Catalysed by homoserine dehydrogenase: K6T36_12405.
L-Homoserine <=> L-Aspartate 4-semialdehyde. L-Homoserine + NADP+ <=> L-Aspartate 4-semialdehyde + NADPH + H+ (R01775, EC 1.1.1.3). Catalysed by homoserine dehydrogenase: K6T36_12405.

## Other genes on the map
lysW (K6T36_09885): lysine biosynthesis protein LysW [K05826]
